A KEGG organism pathway
Organism: Pipistrellus kuhlii (Kuhl's pipistrelle) (Eukaryotes > Animals > Mammals > Chiroptera)
Projected from a reference pathway through KEGG orthologs, so not all of it need apply to this organism.

Interactions and regulation (reference wiring, genes placed by orthology)
* Key: -> activation, -| inhibition, => induced expression, =| repressed expression, --- binding, -+- dissociation, ..> indirect effect, -/- lost interaction, ... state change.
* IFNG -> PSME1/PSME2/PSME3
* TNF -> PSME1/PSME2/PSME3
* CD8A/CD8B --- 118705707 [MHC1] group (118705707 [MHC1], 118715990 [MHC1], 118716976 [MHC1], 118718034 [MHC1], 118718036 [MHC1], 118726079 [MHC1])
* 118705707 [MHC1] group -> 118730598 [KLRD1]
* LGMN -> CD74
* CD74 ... CD74
* CTSB group (CTSB, CTSL, CTSS, 118706133 [CTSL], 118708937 [CTSL], 118732211 [CTSL], 118732242 [CTSL]) -> CD74
* 118705668 [MHC2] group (118705668 [MHC2], 118705669 [MHC2], 118705670 [MHC2], 118705671 [MHC2], 118705672 [MHC2], 118705673 [MHC2], 118705674 [MHC2], 118705675 [MHC2], 118705676 [MHC2], 118706033 [MHC2], 118706034 [MHC2]) -> CD74
* CD4 --- 118705668 [MHC2] group
* 118705707 [MHC1] group ... 118705707 [MHC1] group
* CIITA -> RFX5/RFXANK/RFXAP; CREB1; NFYA/NFYB/NFYC
* 118705668 [MHC2] group ... 118705668 [MHC2] group

Genes
* CTSB (118711677): cathepsin B [K01363; EC 3.4.22.1]
* 118706133: LOW QUALITY PROTEIN: cathepsin L1-like [K01365; EC 3.4.22.15]
* 118708937: LOW QUALITY PROTEIN: cathepsin L1-like [K01365; EC 3.4.22.15]
* CTSL (118716426): cathepsin L1 [K01365; EC 3.4.22.15]
* 118732211: cathepsin L1 isoform X1 [K01365; EC 3.4.22.15]
* 118732242: cathepsin L1-like [K01365; EC 3.4.22.15]
* CTSS (118727473): cathepsin S isoform X1 [K01368; EC 3.4.22.27]
* LGMN (118704253): legumain [K01369; EC 3.4.22.34]
* TNF (118716986): tumor necrosis factor [K03156]
* 118705413: heat shock 70 kDa protein 1-like isoform X1 [K03283]
* HSPA1B (118705544): LOW QUALITY PROTEIN: heat shock 70 kDa protein 1B [K03283]
* 118705742: heat shock 70 kDa protein 1-like [K03283]
* HSPA8 (118712340): heat shock cognate 71 kDa protein [K03283]
* 118727946: LOW QUALITY PROTEIN: heat shock cognate 71 kDa protein-like [K03283]
* 118731907: LOW QUALITY PROTEIN: heat shock cognate 71 kDa protein-like [K03283]
* HSP90AA1 (118704249): heat shock protein HSP 90-alpha [K04079]
* HSP90AB1 (118706185): heat shock protein HSP 90-beta [K04079]
* IFNG (118729249): interferon gamma [K04687]
* TAP1 (118705649): antigen peptide transporter 1 isoform X1 [K05653; EC 7.4.2.14]
* TAP2 (118705652): antigen peptide transporter 2 [K05654; EC 7.4.2.14]
* CREB1 (118708958): cyclic AMP-responsive element-binding protein 1 isoform X1 [K05870]
* CD4 (118729334): T-cell surface glycoprotein CD4 [K06454]
* CD8A (118717829): T-cell surface glycoprotein CD8 alpha chain [K06458]
* CD8B (118717830): T-cell surface glycoprotein CD8 beta chain [K06459]
* CD74 (118710795): CD74 antigen [K06505]
* 118730598: killer cell lectin-like receptor subfamily D member 1 [K06516]
* PSME1 (118725698): proteasome activator subunit 1 (PA28 alpha) [K06696]
* PSME2 (118725731): proteasome activator subunit 2 (PA28 beta) [K06697]
* PSME3 (118726438): proteasome activator subunit 3 (PA28 gamma) [K06698]
* 118705707: HLA class I histocompatibility antigen, alpha chain G-like isoform X1 [K06751]
* 118715990: class I histocompatibility antigen, Gogo-B*0102 alpha chain-like isoform X1 [K06751]
* 118716976: class I histocompatibility antigen, Gogo-B*0103 alpha chain-like isoform X1 [K06751]
* 118718034: patr class I histocompatibility antigen, A-126 alpha chain-like isoform X1 [K06751]
* 118718036: patr class I histocompatibility antigen, B-2 alpha chain-like isoform X1 [K06751]
* 118726079: H-2 class I histocompatibility antigen, Q10 alpha chain-like isoform X1 [K06751]
* 118705668: SLA class II histocompatibility antigen, DQ haplotype D alpha chain isoform X1 [K06752]
* 118705669: HLA class II histocompatibility antigen, DQ beta 1 chain isoform X1 [K06752]
* 118705670: DLA class II histocompatibility antigen, DR-1 beta chain-like isoform X1 [K06752]
* 118705671: DLA class II histocompatibility antigen, DR-1 beta chain-like [K06752]
* 118705672: DLA class II histocompatibility antigen, DR-1 beta chain-like [K06752]
* 118705673: HLA class II histocompatibility antigen, DM beta chain [K06752]
* 118705674: HLA class II histocompatibility antigen, DM alpha chain [K06752]
* 118705675: LOW QUALITY PROTEIN: HLA class II histocompatibility antigen, DP beta 1 chain [K06752]
* 118705676: HLA class II histocompatibility antigen, DR alpha chain [K06752]
* 118706033: LOW QUALITY PROTEIN: HLA class II histocompatibility antigen, DP alpha 1 chain [K06752]
* 118706034: DLA class II histocompatibility antigen, DR-1 beta chain-like [K06752]
* CANX (118725933): calnexin isoform X1 [K08054]
* B2M (118722313): beta-2-microglobulin [K08055]
* PDIA3 (118722450): protein disulfide-isomerase A3 [K08056; EC 5.3.4.1]
* CALR (118710375): calreticulin [K08057]
* IFI30 (118725902): interferon, gamma-inducible protein 30 [K08059]
* CIITA (118703428): MHC class II transactivator isoform X1 [K08060; EC 2.7.11.1]
* RFX5 (118727273): DNA-binding protein RFX5 [K08061]
* RFXANK (118725996): regulatory factor X-associated ankyrin-containing protein [K08062]
* RFXAP (118728723): regulatory factor X-associated protein [K08063]
* NFYA (118705258): nuclear transcription factor Y subunit alpha isoform X1 [K08064]
* NFYB (118728535): nuclear transcription factor Y subunit beta isoform X1 [K08065]
* NFYC (118723580): nuclear transcription factor Y subunit gamma isoform X1 [K08066]
* HSPA4 (118711001): heat shock 70kDa protein 4 [K09489]
* HSPA5 (118704378): endoplasmic reticulum chaperone BiP [K09490; EC 5.6.1.10]
* 118704379: LOW QUALITY PROTEIN: endoplasmic reticulum chaperone BiP-like [K09490; EC 5.6.1.10]
* HSPA2 (118716868): heat shock 70kDa protein 2 [K26598]
* TAPBPL (118728686): tapasin-related protein [K28445]

Name of this pathway: Antigen processing and presentation - Pipistrellus kuhlii (Kuhl's pipistrelle)
KEGG pathway pkl04612
Class: Organismal Systems > Immune system
